Cell wall organisation > hemicellulose > arabinogalactan > biosynthesis > beta-1,6-glucuronosyltransferase
Magnolia biondii, MapMan bin assignment (PLAZA 5.0)

Identifier: 21.2.5.1.3
Parent bin: Cell wall organisation > hemicellulose > arabinogalactan > biosynthesis

Genes assigned to this bin (2):
- MBI01_g01220_MAGBIO
- MBI04_g18043_MAGBIO
